A KEGG organism pathway
Organism: Haploplasma axanthum (Prokaryotes > Bacteria > Mycoplasmatota > Haploplasma)
Derived from the reference map by orthology, which does not show that the pathway is active here.

[Reaction sequence 1]
Step 1: D-Fructose 6-phosphate => D-Glucosamine 6-phosphate. L-Glutamine + D-Fructose 6-phosphate <=> L-Glutamate + D-Glucosamine 6-phosphate (R00768, EC 2.6.1.16). Catalysed by glutamine---fructose-6-phosphate transaminase (isomerizing): glmS (NCTC10138_00281).
Step 2: D-Glucosamine 6-phosphate <=> alpha-D-Glucosamine 1-phosphate. alpha-D-Glucosamine 1-phosphate <=> D-Glucosamine 6-phosphate (R02060, EC 5.4.2.10). Catalysed by phosphoglucosamine mutase: glmM (NCTC10138_00344).
Step 3: alpha-D-Glucosamine 1-phosphate => N-Acetyl-alpha-D-glucosamine 1-phosphate. Acetyl-CoA + alpha-D-Glucosamine 1-phosphate <=> CoA + N-Acetyl-alpha-D-glucosamine 1-phosphate (R05332, EC 2.3.1.157). Catalysed by bifunctional UDP-N-acetylglucosamine pyrophosphorylase / glucosamine-1-phosphate N-acetyltransferase: glmU (NCTC10138_00345).
Step 4: N-Acetyl-alpha-D-glucosamine 1-phosphate => UDP-N-acetyl-alpha-D-glucosamine. UTP + N-Acetyl-alpha-D-glucosamine 1-phosphate <=> Diphosphate + UDP-N-acetyl-alpha-D-glucosamine (R00416, EC 2.7.7.23). Catalysed by bifunctional UDP-N-acetylglucosamine pyrophosphorylase / glucosamine-1-phosphate N-acetyltransferase: glmU.

[Reaction sequence 2]
Step 1: alpha-D-Galactose => alpha-D-Galactose 1-phosphate. ATP + alpha-D-Galactose <=> ADP + alpha-D-Galactose 1-phosphate (R01092, EC 2.7.1.6). Catalysed by galactokinase: galK (NCTC10138_01273).
Step 2: alpha-D-Galactose 1-phosphate <=> UDP-alpha-D-galactose. UDP-glucose + alpha-D-Galactose 1-phosphate <=> D-Glucose 1-phosphate + UDP-alpha-D-galactose (R00955, EC 2.7.7.12). Catalysed by UDPglucose--hexose-1-phosphate uridylyltransferase: NCTC10138_01272.

[Reaction sequence 3]
Step 1: UDP-glucose <=> UDP-alpha-D-galactose (R00291, EC 5.1.3.2). Catalysed by UDP-glucose 4-epimerase: galE_1 (NCTC10138_00346).
Step 2: UDP-alpha-D-galactose <=> UDP-alpha-D-galactofuranose (R00505, EC 5.4.99.9). Catalysed by UDP-galactopyranose mutase: glf_1 (NCTC10138_00198), glf_2 (NCTC10138_00597).

[Further reactions]
- 1,6-Anhydro-N-acetyl-beta-muramate => N-Acetylmuramic acid 6-phosphate. ATP + 1,6-Anhydro-N-acetyl-beta-muramate + H2O <=> ADP + N-Acetylmuramic acid 6-phosphate (R12755, EC 2.7.1.170). Catalysed by anhydro-N-acetylmuramic acid kinase: anmK (NCTC10138_00658).
- alpha-D-Glucose 6-phosphate <=> D-Glucose 1-phosphate. D-Glucose 1-phosphate <=> alpha-D-Glucose 6-phosphate (R00959, EC 5.4.2.2). Catalysed by phosphoglucomutase: pgcA (NCTC10138_01466).
- D-Mannose 1-phosphate <=> GDP-mannose. GTP + D-Mannose 1-phosphate <=> Diphosphate + GDP-mannose (R00885, EC 2.7.7.13). Catalysed by mannose-1-phosphate guanylyltransferase: rfbM (NCTC10138_00586).
- D-Glucosamine 6-phosphate => D-Fructose 6-phosphate. D-Glucosamine 6-phosphate + H2O <=> D-Fructose 6-phosphate + Ammonia (R00765, EC 3.5.99.6). Catalysed by glucosamine-6-phosphate deaminase: MCYN0222 (NCTC10138_00133), nagB (NCTC10138_00680).
- N-Acetyl-D-mannosamine 6-phosphate <=> N-Acetyl-D-glucosamine 6-phosphate. N-Acetyl-D-glucosamine 6-phosphate <=> N-Acetyl-D-mannosamine 6-phosphate (R02087, EC 5.1.3.9). Catalysed by N-acylglucosamine-6-phosphate 2-epimerase: nanE (NCTC10138_00138).
- N-Acetyl-D-glucosamine 6-phosphate => D-Glucosamine 6-phosphate. N-Acetyl-D-glucosamine 6-phosphate + H2O <=> D-Glucosamine 6-phosphate + Acetate (R02059, EC 3.5.1.25). Catalysed by N-acetylglucosamine-6-phosphate deacetylase: nagA_1 (NCTC10138_00679), nagA_2 (NCTC10138_01721).
- Chitobiose => N-Acetyl-D-glucosamine. Chitobiose + H2O <=> 2 N-Acetyl-D-glucosamine (R00022, EC 3.2.1.52). Catalysed by beta-N-acetylhexosaminidase: ybbD_1 (NCTC10138_00181), ybbD_2 (NCTC10138_00675); hexosaminidase: NCTC10138_00681, NCTC10138_00137.
- N-Acetylmuramic acid 6-phosphate <=> N-Acetyl-D-glucosamine 6-phosphate. (R)-Lactate + N-Acetyl-D-glucosamine 6-phosphate <=> N-Acetylmuramic acid 6-phosphate + H2O (R08555, EC 4.2.1.126). Catalysed by N-acetylmuramic acid 6-phosphate etherase: murQ (NCTC10138_00677).
- alpha-D-Glucose 6-phosphate <=> beta-D-Fructose 6-phosphate (R02740, EC 5.3.1.9). Catalysed by glucose-6-phosphate isomerase: pgi (NCTC10138_01550).
- alpha-D-Glucose 6-phosphate <=> D-Fructose 6-phosphate (R13199, EC 5.3.1.9). Catalysed by glucose-6-phosphate isomerase: pgi.
- 1,4-beta-D-Xylan => D-Xylose. D-Xylose + 1,4-beta-D-Xylan <=> 1,4-beta-D-Xylan + H2O (R01433, EC 3.2.1.37). Catalysed by xylan 1,4-beta-xylosidase: xynB (NCTC10138_01500).
- UDP-L-arabinose <=> UDP-L-arabinofuranose (R09009, EC 5.4.99.9). Catalysed by UDP-galactopyranose mutase: glf_1, glf_2.
- D-Fructose => D-Fructose 6-phosphate. ATP + D-Fructose <=> ADP + D-Fructose 6-phosphate (R00760, EC 2.7.1.4). Catalysed by fructokinase: iolC_1 (NCTC10138_00062), iolC_2 (NCTC10138_01682).

[Other genes on the map]
- capD_1 (NCTC10138_00336): UDP-glucose 4-epimerase [K15894; EC 4.2.1.115]

This pathway is Amino sugar and nucleotide sugar metabolism - Haploplasma axanthum.
KEGG pathway aaxa00520
Class: Metabolism > Glycan biosynthesis and metabolism

[Modules complete in this genome]
- UDP-Gal biosynthesis, Gal => UDP-Gal (M00554)
- UDP-GlcNAc biosynthesis, prokaryotes, Fru-6P => UDP-GlcNAc (M00909)
- UDP-Galf biosynthesis, UDP-Glc => UDP-Galf (M01004)
